Organism: Gossypium hirsutum
Source: MapMan bin assignment (PLAZA 5.0)

Genes assigned to this bin (8):
Gohir.A08G055600, Gohir.A08G141300, Gohir.A11G073600, Gohir.A12G100200, Gohir.D08G064900, Gohir.D08G162400, Gohir.D11G078201, Gohir.D12G103000

MapMan bin: Vesicle trafficking > ER export trafficking > Coat protein II (COPII) coatomer machinery > coat protein complex > scaffolding component Sec31
Identifier: 22.1.1.1.2
Parent bin: Vesicle trafficking > ER export trafficking > Coat protein II (COPII) coatomer machinery > coat protein complex
